# RNA processing > messenger ribonucleoparticle (mRNP) export > TREX/THO mRNP trafficking complex > THO subcomplex > component THOC7

Organism: Lupinus albus
Source: MapMan bin assignment (PLAZA 5.0)

Genes assigned to this bin (1):
- Lalb_Chr20g0121321

Identifier: 16.10.1.1.6
Parent bin: RNA processing > messenger ribonucleoparticle (mRNP) export > TREX/THO mRNP trafficking complex > THO subcomplex
